Organism: Stereum hirsutum FP-91666 SS1. Proteins placed by automatic annotation (unreviewed entries).

Other members. Genes: STEHIDRAFT_106076 (R7RZ99)

Pathway: protein sumoylation (protein modification) in Stereum hirsutum FP-91666 SS1.
